MapMan bin: Secondary metabolism > phenolics > flavonoid biosynthesis > chalcones
Species: Brachypodium distachyon
Database: MapMan bin assignment (PLAZA 5.0)
Identifier: 9.2.2.2
Parent bin: Secondary metabolism > phenolics > flavonoid biosynthesis
Child terms with annotated genes: Secondary metabolism > phenolics > flavonoid biosynthesis > chalcones > chalcone synthase activity (2)

Secondary metabolism > phenolics > flavonoid biosynthesis > chalcones > chalcone synthase activity (2):
LOC100829639 LOC100845989
